Phosphatidylethanolamine biosynthesis in Candidatus Brocadia sapporoensis

Class: Phospholipid metabolism. Proteins placed by automatic annotation (unreviewed entries).

Sub-pathway: phosphatidylethanolamine from CDP-diacylglycerol
Step 2 of 2: phosphatidylserine decarboxylase (EC 4.1.1.65). Genes: psd (BIY37_05690, A0A1V6M0W4)
  a 1,2-diacyl-sn-glycero-3-phospho-L-serine + H(+) = a 1,2-diacyl-sn-glycero-3-phosphoethanolamine + CO2 [RHEA:20828]
